RNA degradation - Pyrococcus woesei
KEGG pathway pwe03018
Organism: Pyrococcus woesei (Prokaryotes > Archaea > Methanobacteriota > Pyrococcus)
The steps and any description are KEGG's general ones. This genome's genes are matched to them by orthology.
Only part of this genome's gene assignments is listed here.
Class: Genetic Information Processing > Folding, sorting and degradation

The correct processing, quality control and turnover of cellular RNA molecules are critical to many aspects in the expression of genetic information. In eukaryotes, two major pathways of mRNA decay exist and both pathways are initiated by poly(A) shortening of the mRNA. In the 5' to 3' pathway, this is followed by decapping which then permits the 5' to 3' exonucleolytic degradation of transcripts. In the 3' to 5' pathway, the exosome, a large multisubunit complex, plays a key role. The exosome exists in archaeal cells, too. In bacteria, endoribonuclease E, a key enzyme involved in RNA decay and processing, organizes a protein complex called degradosome. RNase E or R interacts with the phosphate-dependent exoribonuclease polynucleotide phosphorylase, DEAD-box helicases, and additional factors in the RNA-degrading complex.

[Genes]
- rrp41 (ACMFNG_00465): exosome complex component RRP41 [K11600]
- ACMFNG_08155: RNase J family beta-CASP ribonuclease [K12574; EC 3.1.-.-]
- rrp42 (ACMFNG_00460): exosome complex component RRP42 [K12589]
